Glycerophospholipid metabolism in Campylobacter geochelonis

Class: Membrane lipid metabolism. Proteins placed by automatic annotation (unreviewed entries).

Member: glycerol-3-phosphate dehydrogenase [NAD(P)(+)] (EC 1.1.1.94); glycerol-3-phosphate dehydrogenase (NAD(+)) (EC 1.1.1.8). Genes: gpsA (ERS672216_01680, A0A128EJA7)
  sn-glycerol 3-phosphate + NAD(+) = dihydroxyacetone phosphate + NADH + H(+) [RHEA:11092]
  sn-glycerol 3-phosphate + NADP(+) = dihydroxyacetone phosphate + NADPH + H(+) [RHEA:11096]
